L-lysine biosynthesis via DAP pathway in Haloarcula salinisoli

Class: Amino-acid biosynthesis. Proteins placed by automatic annotation (unreviewed entries).

Sub-pathway: (S)-tetrahydrodipicolinate from L-aspartate
Step 1 of 4: aspartate kinase (EC 2.7.2.4). Genes: EGD98_10100 (A0A8J8C864)
  L-aspartate + ATP = 4-phospho-L-aspartate + ADP [RHEA:23776]
Step 3 of 4: 4-hydroxy-tetrahydrodipicolinate synthase (EC 4.3.3.7). Genes: dapA (EGD98_02260, A0A8J8C7V3)
  L-aspartate 4-semialdehyde + pyruvate = (2S,4S)-4-hydroxy-2,3,4,5-tetrahydrodipicolinate + H2O + H(+) [RHEA:34171]
Step 4 of 4: 4-hydroxy-tetrahydrodipicolinate reductase (EC 1.17.1.8). Genes: dapB (EGD98_02255, A0A8J8CA00)
  (S)-2,3,4,5-tetrahydrodipicolinate + NAD(+) + H2O = (2S,4S)-4-hydroxy-2,3,4,5-tetrahydrodipicolinate + NADH + H(+) [RHEA:35323]
  (S)-2,3,4,5-tetrahydrodipicolinate + NADP(+) + H2O = (2S,4S)-4-hydroxy-2,3,4,5-tetrahydrodipicolinate + NADPH + H(+) [RHEA:35331]

Sub-pathway: L-lysine from DL-2,6-diaminopimelate
Step 1 of 1: diaminopimelate decarboxylase (EC 4.1.1.20). Genes: lysA (EGD98_02235, A0A8J7YG98), lysA (EGD98_20425, A0A8J7YMJ1)
  meso-2,6-diaminopimelate + H(+) = L-lysine + CO2 [RHEA:15101]
